Pentose and glucuronate interconversion in Martelella alba

Class: Carbohydrate metabolism. Proteins placed by automatic annotation (unreviewed entries).

Member: glucuronate isomerase (EC 5.3.1.12). Genes: uxaC (FJU08_09715, A0A506U922)
  D-glucuronate = D-fructuronate [RHEA:13049]
  aldehydo-D-galacturonate = keto-D-tagaturonate [RHEA:27702]
Member: mannonate dehydratase (EC 4.2.1.8). Genes: uxuA (FJU08_04215, A0A506UCQ6), uxuA (FJU08_03710, A0A506UEM3)
  D-mannonate = 2-dehydro-3-deoxy-D-gluconate + H2O [RHEA:20097]
